Pathway: Proteasome - Streptomyces glaucescens
KEGG pathway sgu03050
Organism: Streptomyces glaucescens (Prokaryotes > Bacteria > Actinomycetota > Streptomyces)
The steps and any description are KEGG's general ones. This genome's genes are matched to them by orthology.
Class: Genetic Information Processing > Folding, sorting and degradation

The proteasome is a protein-destroying apparatus involved in many essential cellular functions, such as regulation of cell cycle, cell differentiation, signal transduction pathways, antigen processing for appropriate immune responses, stress signaling, inflammatory responses, and apoptosis. It is capable of degrading a variety of cellular proteins in a rapid and timely fashion and most substrate proteins are modified by ubiquitin before their degradation by the proteasome. The proteasome is a large protein complex consisting of a proteolytic core called the 20S particle and ancillary factors that regulate its activity in various ways. The most common form is the 26S proteasome containing one 20S core particle and two 19S regulatory particles that enable the proteasome to degrade ubiquitinated proteins by an ATP-dependent mechanism. Another form is the immunoproteasome containing two 11S regulatory particles, PA28 alpha and PA28 beta, which are induced by interferon gamma under the conditions of intensified immune response. Other regulatory particles include PA28 gamma and PA200. Although PA28 gamma also belongs to a family of activators of the 20S proteasome, it is localized within the nucleus and forms a homoheptamer. PA28 gamma has been implicated in the regulation of cell cycle progression and apoptosis. PA200 has been identified as a large nuclear protein that stimulates proteasomal hydrolysis of peptides.

Genes:
- arc (SGLAU_06810): Proteasome-associated ATPase [K13527]
- prcA (SGLAU_06790): Proteasome subunit alpha [K03432; EC 3.4.25.1]
- prcB2 (SGLAU_06795): Proteasome subunit beta 2 [K03433; EC 3.4.25.1]
- prcB1 (SGLAU_30265): Proteasome subunit beta 1 [K03433; EC 3.4.25.1]
